L-threonine biosynthesis in Vibrio hangzhouensis

Class: Amino-acid biosynthesis. Proteins placed by automatic annotation (unreviewed entries).

Sub-pathway: L-threonine from L-aspartate
Step 1 of 5: aspartate kinase (EC 2.7.2.4). Genes: SAMN04488244_1223 (A0A1H6BEP1), SAMN04488244_14417 (A0A1H6CLN4)
  L-aspartate + ATP = 4-phospho-L-aspartate + ADP [RHEA:23776]
Step 1 of 5: aspartate kinase (EC 2.7.2.4); homoserine dehydrogenase (EC 1.1.1.3). Genes: SAMN04488244_107144 (A0A1H5XPL7), SAMN04488244_1512 (A0A1H6CQE4)
  L-aspartate + ATP = 4-phospho-L-aspartate + ADP [RHEA:23776]
  L-homoserine + NAD(+) = L-aspartate 4-semialdehyde + NADH + H(+) [RHEA:15757]
  L-homoserine + NADP(+) = L-aspartate 4-semialdehyde + NADPH + H(+) [RHEA:15761]
Step 2 of 5: aspartate-semialdehyde dehydrogenase (EC 1.2.1.11). Genes: asd (SAMN04488244_11117, A0A1H5Z725), asd (SAMN04488244_11435, A0A1H6A5Y9)
  L-aspartate 4-semialdehyde + phosphate + NADP(+) = 4-phospho-L-aspartate + NADPH + H(+) [RHEA:24284]
Step 4 of 5: homoserine kinase (EC 2.7.1.39). Genes: thrB (SAMN04488244_107145, A0A1H5XPV4)
  L-homoserine + ATP = O-phospho-L-homoserine + ADP + H(+) [RHEA:13985]
Step 5 of 5: threonine synthase (EC 4.2.3.1). Genes: SAMN04488244_107146 (A0A1H5XNW5)
  O-phospho-L-homoserine + H2O = L-threonine + phosphate [RHEA:10840]
